Metabolic network rhea_DICTD of Dictyoglomus turgidum (strain DSM 6724 / Z-1310): one group of reactions.

- 4-hydroxy-tetrahydrodipicolinate reductase: (2S,4S)-4-hydroxy-2,3,4,5-tetrahydrodipicolinate + NADH + H(+) <=> NAD(+) + (S)-2,3,4,5-tetrahydrodipicolinate + H2O [generic compartment 1]. Genes: Dtur_1148
- 4-hydroxy-tetrahydrodipicolinate reductase: (2S,4S)-4-hydroxy-2,3,4,5-tetrahydrodipicolinate + NADPH + H(+) <=> NADP(+) + (S)-2,3,4,5-tetrahydrodipicolinate + H2O [generic compartment 1]. Genes: Dtur_1148
- 4-hydroxy-3-methylbut-2-enyl diphosphate reductase: 2 oxidized [2Fe-2S]-[ferredoxin] + isopentenyl diphosphate + H2O <=> 2 reduced [2Fe-2S]-[ferredoxin] + (2E)-4-hydroxy-3-methylbut-2-enyl diphosphate [generic compartment 1]. Genes: Dtur_1158
- 4-hydroxy-3-methylbut-2-enyl diphosphate reductase: 2 oxidized [2Fe-2S]-[ferredoxin] + dimethylallyl diphosphate + H2O <=> 2 reduced [2Fe-2S]-[ferredoxin] + (2E)-4-hydroxy-3-methylbut-2-enyl diphosphate [generic compartment 1]. Genes: Dtur_1158

Group: Oxidoreductases: acting on CH or CH2 groups (EC 1.17)
